Nitrogen metabolism - Actinomadura graeca
KEGG pathway agra00910
Organism: Actinomadura graeca (Prokaryotes > Bacteria > Actinomycetota > Actinomadura)
Projected from a reference pathway through KEGG orthologs, so not all of it need apply to this organism.
Only part of this genome's gene assignments is listed here.
Class: Metabolism > Energy metabolism

The biological process of the nitrogen cycle is a complex interplay among different microorganisms catalyzing different reactions, where nitrogen is found in various oxidation states ranging from +5 in nitrate to -3 in ammonia. The core nitrogen cycle involves four reduction pathways and two oxidation pathways. Nitrogen fixation is the process of reducing atmospheric molecular nitrogen to ammonia, a biologically useful reduced form incorporated into amino acids and other vital compounds. The ability of fixing atmospheric nitrogen by the nitrogenase enzyme complex is present in restricted prokaryotes (diazotrophs). The other reduction pathways are assimilatory nitrate reduction and dissimilatory nitrate reduction both for conversion to ammonia, and denitrification. Denitrification is a respiration in which nitrate or nitrite is reduced as a terminal electron acceptor under low oxygen or anoxic conditions, producing gaseous nitrogen compounds (N2, NO and N2O) to the atmosphere. The two oxidation pathways are nitrification and anaerobic ammonium oxidation (anammox). Nitrification is the oxidation of ammonia (NH3) with oxygen into nitrite followed by the oxidation of nitrite into nitrate. The first step is performed by ammonia-oxidizing microorganisms (e.g., Nitrosomonas and Nitrosococcus) and the second step by nitrite-oxidizing microorganisms (e.g., Nitrobacter). Anammox is a biochemical process of oxidizing ammonium (NH4+) into dinitrogen gas (N2) using nitrite as an electron acceptor. It occurs in the anammoxosome, a membrane bound compartment inside the cytoplasm, of anammox bacteria (e.g., Planctomycetes).

Reactions
Nitrate <=> Nitrite. Nitrite + Acceptor + H2O <=> Nitrate + Reduced acceptor (R00798, EC 1.7.99.-). Catalysed by nitrate reductase / nitrite oxidoreductase, beta subunit: narH (AGRA3207_007020); nitrate reductase gamma subunit: narI (AGRA3207_007018).
Nitrate => Nitrite. Nitrate + Hydroquinone <=> Nitrite + Quinone + H2O (R09497, EC 1.7.5.1). Catalysed by nitrate reductase / nitrite oxidoreductase, beta subunit: narH; nitrate reductase gamma subunit: narI.
Ammonia => L-Glutamine. ATP + L-Glutamate + Ammonia <=> ADP + Orthophosphate + L-Glutamine (R00253, EC 6.3.1.2). Catalysed by glutamine synthetase: AGRA3207_001043, AGRA3207_001494, AGRA3207_001805, AGRA3207_003662, AGRA3207_006675, glnA (AGRA3207_006691).
L-Glutamate <=> Ammonia. L-Glutamate + NADP+ + H2O <=> 2-Oxoglutarate + Ammonia + NADPH + H+ (R00248, EC 1.4.1.13, 1.4.1.4). Catalysed by glutamate dehydrogenase (NADP+): gdhA (AGRA3207_004482); glutamate synthase (NADPH) large chain: gltB (AGRA3207_006946).
L-Glutamine => L-Glutamate. 2 L-Glutamate + NADP+ <=> L-Glutamine + 2-Oxoglutarate + NADPH + H+ (R00114, EC 1.4.1.13). Catalysed by glutamate synthase (NADPH) large chain: gltB.
CO2 => HCO3-. HCO3- + H+ <=> CO2 + H2O (R10092, EC 4.2.1.1). Catalysed by carbonic anhydrase: AGRA3207_001467.
Formamide => Ammonia + Formate. Formamide + H2O <=> Formate + Ammonia (R00524, EC 3.5.1.49). Catalysed by formamidase: AGRA3207_006841.
